Multi-process regulation > Programmed Cell Death (PCD) system > PCD suppressor protein kinase (ADI3)
Tripterygium wilfordii, MapMan bin assignment (PLAZA 5.0)

Identifier: 27.2.7
Parent bin: Multi-process regulation > Programmed Cell Death (PCD) system

Genes assigned to this bin (3):
- TWI23G0814
- TWI14G0064
- TWI59G0926
